Pathway: RNA degradation - Neisseria weixii
KEGG pathway nwx03018
Organism: Neisseria weixii (Prokaryotes > Bacteria > Betaproteobacteria > Neisseria)
The steps and any description are KEGG's general ones. This genome's genes are matched to them by orthology.
Class: Genetic Information Processing > Folding, sorting and degradation

Genes:
- CGZ65_10045: RNA pyrophosphohydrolase [K08311; EC 3.6.1.-]
- CGZ65_01375: ribonuclease E/G [K08300; EC 3.1.26.12]
- CGZ65_06860: phosphopyruvate hydratase [K01689; EC 4.2.1.11]
- pnp (CGZ65_07865): polyribonucleotide nucleotidyltransferase [K00962; EC 2.7.7.8]
- rho (CGZ65_02780): transcription termination factor Rho [K03628]
- CGZ65_11520: molecular chaperone DnaK [K04043]
- CGZ65_04935: RNA chaperone Hfq [K03666]
- ppk1 (CGZ65_00330): polyphosphate kinase 1 [K00937; EC 2.7.4.1]
- ppk2 (CGZ65_00345): polyphosphate kinase 2 [K22468; EC 2.7.4.34]
- CGZ65_06460: poly(A) polymerase [K00970; EC 2.7.7.19]
